MapMan bin: RNA processing > pre-mRNA splicing > U2-type-intron-specific major spliceosome > U2 small nuclear ribonucleoprotein particle (snRNP) > splicing factor 3A complex > component SF3A2
Species: Setaria italica
Database: MapMan bin assignment (PLAZA 5.0)
Identifier: 16.2.1.2.3.2
Parent bin: RNA processing > pre-mRNA splicing > U2-type-intron-specific major spliceosome > U2 small nuclear ribonucleoprotein particle (snRNP) > splicing factor 3A complex

Genes assigned to this bin (1):
- Seita.9G455700
